Biotin biosynthesis in Photorhabdus laumondii sub laumondii TTO1

Genome GCF_000196155.1 (Gammaproteobacteria); 7 of 8 orthologous groups present.

- UbiE, Ubiquinone/menaquinone biosynthesis C-methylase UbiE/MenG (COG2226): PLU_RS04470 (WP_011145263.1, 1577 aa), PLU_RS04475 (WP_011145264.1, 2009 aa), PLU_RS04685 (WP_011145306.1, 237 aa), PLU_RS04845 (WP_011145335.1, 239 aa), PLU_RS07515 (WP_011145789.1, 255 aa), PLU_RS10505 (WP_011146357.1, 252 aa), PLU_RS11565 (WP_011146563.1, 3908 aa), PLU_RS13400 (WP_011146924.1, 272 aa), PLU_RS15445 (WP_011147318.1, 274 aa), PLU_RS21825 (WP_011148503.1, 251 aa)
- CypX, Cytochrome P450 (COG2124; EC 1.14.14.46): PLU_RS01445 (WP_011144693.1, 407 aa), PLU_RS06020 (WP_011145546.1, 411 aa), PLU_RS26960 (WP_049789799.1, 366 aa)
  a C2-C8-saturated long-chain fatty acyl-[ACP] + 2 reduced [flavodoxin] + 3 O2 = 6-carboxyhexanoyl-[ACP] + a fatty aldehyde + 2 oxidized [flavodoxin] + 3 H2O + 3 H(+)
- BioF, 7-keto-8-aminopelargonate synthetase (COG0156; EC 2.3.1.47): PLU_RS07510 (WP_011145788.1, 383 aa), PLU_RS07600 (WP_049789825.1, 415 aa), PLU_RS17680 (WP_011147744.1, 424 aa), PLU_RS24030 (WP_011148904.1, 398 aa)
  6-carboxyhexanoyl-[ACP] + L-alanine + H(+) = (8S)-8-amino-7-oxononanoate + holo-[ACP] + CO2
- BioA, Adenosylmethionine-8-amino-7-oxononanoate aminotransferase (COG0161; EC 2.6.1.62): PLU_RS07500 (WP_011145786.1, 423 aa), PLU_RS11280 (WP_011146509.1, 443 aa)
  (8S)-8-amino-7-oxononanoate + S-adenosyl-L-methionine = S-adenosyl-4-methylsulfanyl-2-oxobutanoate + (7R,8S)-7,8-diammoniononanoate
- BioD, Dethiobiotin synthetase (COG0132; EC 6.3.3.3): PLU_RS07520 (WP_011145790.1, 226 aa), PLU_RS11120 (WP_011146478.1, 235 aa)
  (7R,8S)-7,8-diammoniononanoate + CO2 + ATP = (4R,5S)-dethiobiotin + ADP + phosphate + 3 H(+)
- BioB, Biotin synthase (COG0502; EC 2.8.1.6): PLU_RS07505 (WP_011145787.1, 345 aa)
  (4R,5S)-dethiobiotin + (sulfur carrier)-SH + 2 reduced [2Fe-2S]-[ferredoxin] + 2 S-adenosyl-L-methionine = (sulfur carrier)-H + biotin + 2 5'-deoxyadenosine + 2 L-methionine + 2 oxidized [2Fe-2S]-[ferredoxin]
- BirA2, Biotin-protein ligase (COG0340; EC 6.3.4.15): PLU_RS23450 (WP_011148800.1, 319 aa)
  biotin + L-lysyl-[protein] + ATP = N(6)-biotinyl-L-lysyl-[protein] + AMP + diphosphate + H(+)
Not found in this genome: BioW (COG1424)
